L-tryptophan biosynthesis in Vulcanisaeta moutnovskia 768-28

Class: Amino-acid biosynthesis. Proteins placed by automatic annotation (unreviewed entries).

Sub-pathway: L-tryptophan from chorismate
Step 1 of 5: anthranilate synthase (EC 4.1.3.27). Genes: VMUT_1418 (F0QT34)
  chorismate + L-glutamine = anthranilate + pyruvate + L-glutamate + H(+) [RHEA:21732]
Step 2 of 5: anthranilate phosphoribosyltransferase (EC 2.4.2.18). Genes: trpD (VMUT_1420, F0QT36)
  N-(5-phospho-beta-D-ribosyl)anthranilate + diphosphate = 5-phospho-alpha-D-ribose 1-diphosphate + anthranilate [RHEA:11768]
Step 3 of 5: phosphoribosylanthranilate isomerase (EC 5.3.1.24). Genes: trpF (VMUT_1419, F0QT35)
  N-(5-phospho-beta-D-ribosyl)anthranilate = 1-(2-carboxyphenylamino)-1-deoxy-D-ribulose 5-phosphate [RHEA:21540]
Step 4 of 5: indole-3-glycerol-phosphate synthase (EC 4.1.1.48). Genes: VMUT_1423 (F0QT39)
  1-(2-carboxyphenylamino)-1-deoxy-D-ribulose 5-phosphate + H(+) = (1S,2R)-1-C-(indol-3-yl)glycerol 3-phosphate + CO2 + H2O [RHEA:23476]
Step 5 of 5: tryptophan synthase (EC 4.2.1.20). Genes: trpB (VMUT_1421, F0QT37), VMUT_1422 (F0QT38), trpB (VMUT_0682, F0QVP0)
  (1S,2R)-1-C-(indol-3-yl)glycerol 3-phosphate + L-serine = D-glyceraldehyde 3-phosphate + L-tryptophan + H2O [RHEA:10532]
